RNA processing > pre-mRNA splicing > spliceosome-associated non-snRNP MOS4-associated complex (MAC) > core components
Sorghum bicolor, MapMan bin assignment (PLAZA 5.0)

Identifier: 16.2.5.1
Parent bin: RNA processing > pre-mRNA splicing > spliceosome-associated non-snRNP MOS4-associated complex (MAC)
Child terms with annotated genes: RNA processing > pre-mRNA splicing > spliceosome-associated non-snRNP MOS4-associated complex (MAC) > core components > component MOS4 (1); RNA processing > pre-mRNA splicing > spliceosome-associated non-snRNP MOS4-associated complex (MAC) > core components > component CDC5/MAC1 (2); RNA processing > pre-mRNA splicing > spliceosome-associated non-snRNP MOS4-associated complex (MAC) > core components > component PRL1/MAC2 (1); RNA processing > pre-mRNA splicing > spliceosome-associated non-snRNP MOS4-associated complex (MAC) > core components > component MAC3 (1)

RNA processing > pre-mRNA splicing > spliceosome-associated non-snRNP MOS4-associated complex (MAC) > core components > component MOS4 (1):
LOC8074502

RNA processing > pre-mRNA splicing > spliceosome-associated non-snRNP MOS4-associated complex (MAC) > core components > component CDC5/MAC1 (2):
- LOC8063283 (cell division cycle 5-like protein)
- LOC8079826 (cell division cycle 5-like protein)

RNA processing > pre-mRNA splicing > spliceosome-associated non-snRNP MOS4-associated complex (MAC) > core components > component PRL1/MAC2 (1):
LOC110436336

RNA processing > pre-mRNA splicing > spliceosome-associated non-snRNP MOS4-associated complex (MAC) > core components > component MAC3 (1):
LOC8059260
